Organism: Homo sapiens

Predicted complexes listed under this subunit:
LETM2, [this subunit] [hu.MAP3]
[this subunit], ABHD17A [hu.MAP]
LETM2, DYNLT4, [this subunit] [hu.MAP3]
ABHD17B, [this subunit], ABHD17A, CLMN [hu.MAP2]
LPAR6, ABHD17B, [this subunit], ABHD17A, CLMN [hu.MAP2]

Subunit: DYNLT2B